Organism: Eucalyptus grandis
Source: MapMan bin assignment (PLAZA 5.0)

Genes assigned to this bin (2):
- Eucgr.B01762
- Eucgr.L02626

MapMan bin: Vesicle trafficking > ER export trafficking > vesicle tethering > TRAPP-I tethering complex > component TRAPPC6/TRS33
Identifier: 22.1.3.1.6
Parent bin: Vesicle trafficking > ER export trafficking > vesicle tethering > TRAPP-I tethering complex
